Frankia sp. Ccl3 (ModelSEED/ProjectNotebooks): Pyruvate metabolism
Organism: Frankia sp.
8 reactions and 8 genes.
The model file names no subsystems; reactions are grouped by the subsystem or pathway that their identifiers have in BiGG, VMH, KEGG or MetaCyc, so a group may be only a fragment of its pathway.

- H2O + Acetyl-CoA + Glyoxalate => L-Malate + CoA + H+ in the cytosol. L-Malate glyoxylate-lyase (CoA-acetylating) (EC 2.3.3.9, 4.1.3.2), encoded by peg_1211.
- L-Malate + NAD => Pyruvate + NADH + CO2 in the cytosol. (S)-Malate:NADP+ oxidoreductase(oxaloacetate-decarboxylating) (EC 1.1.1.38, 1.1.1.39), encoded by peg_3707.
- Pyruvate + Phosphate + ATP + H+ <=> PPi + Phosphoenolpyruvate + AMP in the cytosol. ATP:pyruvate,orthophosphate phosphotransferase (EC 2.7.9.1), encoded by peg_1259.
- L-Lactate + 2 Cytochrome c3+ <=> Pyruvate + 2 Cytochrome c2+ + 2 H+ in the cytosol. (S)-Lactate:ferricytochrome-c 2-oxidoreductase (EC 1.1.2.3), encoded by peg_2379.
- Pyruvate + H2O + ATP => Phosphate + Phosphoenolpyruvate + AMP + H+ in the cytosol. ATP:pyruvate,water phosphotransferase (EC 2.7.9.2), encoded by peg_1992.
- NADP + L-Malate => Pyruvate + CO2 + NADPH in the cytosol. (S)-Malate:NADP+ oxidoreductase(oxaloacetate-decarboxylating) (EC 1.1.1.40), encoded by peg_419.
- L-Lactaldehyde + H2O + NAD <=> NADH + L-Lactate + 2 H+ in the cytosol. (S)-lactaldehyde:NAD+ oxidoreductase (EC 1.2.1.-, 1.2.1.21, 1.2.1.22), encoded by peg_2835.
- H2O + Acetylphosphate => Acetate + Phosphate + 2 H+ in the cytosol. Acetyl phosphate phosphohydrolase (EC 3.6.1.7), encoded by peg_3555.